Organism: Herpetosiphon geysericola. Proteins placed by automatic annotation (unreviewed entries).

Sub-pathway: (R)-pantoate from 3-methyl-2-oxobutanoate
Step 1 of 2: 3-methyl-2-oxobutanoate hydroxymethyltransferase (EC 2.1.2.11). Genes: panB (SE18_13850, A0A0P6Y9S3)
  (6R)-5,10-methylene-5,6,7,8-tetrahydrofolate + 3-methyl-2-oxobutanoate + H2O = 2-dehydropantoate + (6S)-5,6,7,8-tetrahydrofolate [RHEA:11824]

Sub-pathway: beta-alanine from L-aspartate
Step 1 of 1: aspartate 1-decarboxylase (EC 4.1.1.11). Genes: panD (SE18_25300, A0A0P6XUV2)
  L-aspartate + H(+) = beta-alanine + CO2 [RHEA:19497]

Sub-pathway: (R)-pantothenate from (R)-pantoate and beta-alanine
Step 1 of 1: pantoate--beta-alanine ligase (AMP-forming) (EC 6.3.2.1). Genes: panC (SE18_13515, A0A0P6XSL4)
  (R)-pantoate + beta-alanine + ATP = (R)-pantothenate + AMP + diphosphate + H(+) [RHEA:10912]

Pathway: (R)-pantothenate biosynthesis (cofactor biosynthesis) in Herpetosiphon geysericola.
